# SNARE interactions in vesicular transport - Carlito syrichta (Philippine tarsier)
KEGG pathway csyr04130
Organism: Carlito syrichta (Philippine tarsier) (Eukaryotes > Animals > Mammals > Primates)
Genes are placed on KEGG's reference pathway by orthology. The organism may not use every step.
Class: Genetic Information Processing > Folding, sorting and degradation

[Interactions and regulation (reference wiring, genes placed by orthology)]
VAMP2/103250183 [VAMP1]/110596808 [VAMP3] activates the complex of SNAP23 + STX1A group (STX1A, STX1B, STX2, STX3, STX4).
VAMP4 activates the complex of SNAP23 + STX1A group.
VAMP4 activates the complex of STX6 + VTI1A/VTI1B.
YKT6 activates the complex of VTI1A/VTI1B + STX8 + STX7.
BET1/BET1L activates the complex of SEC22B + GOSR2 + STX5.
SEC22B activates the complex of BNIP1 + USE1 + STX18.

[Genes]
SEC22B (103249200): vesicle-trafficking protein SEC22b [K08517]
VAMP8 (103250134): vesicle-associated membrane protein 8 [K08512]
VAMP5 (103250139): vesicle-associated membrane protein 5 [K08514]
103250183: vesicle-associated membrane protein 1 [K08510]
VAMP7 (103252156): vesicle-associated membrane protein 7 isoform X1 [K08515]
STX1A (103252226): syntaxin-1A [K04560]
STX11 (103254421): syntaxin-11 [K08487]
STX5 (103255626): syntaxin-5 isoform X1 [K08490]
VTI1A (103255847): vesicle transport through interaction with t-SNAREs homolog 1A [K08493]
STX18 (103257626): syntaxin-18 [K08492]
GOSR1 (103258378): Golgi SNAP receptor complex member 1 isoform X1 [K08495]
VAMP4 (103258583): vesicle-associated membrane protein 4 isoform X1 [K08513]
YKT6 (103259588): synaptobrevin homolog YKT6 isoform X1 [K08516]
103259765: vesicle-associated membrane protein 8-like [K08515]
STX7 (103260957): syntaxin-7 isoform X1 [K08488]
SNAP23 (103261753): synaptosomal-associated protein 23 [K08508]
STX17 (103261926): syntaxin-17 [K08491]
USE1 (103262437): vesicle transport protein USE1 [K08507]
VTI1B (103262446): vesicle transport through interaction with t-SNAREs homolog 1B isoform X1 [K08493]
VAMP2 (103263468): vesicle-associated membrane protein 2 isoform X1 [K13504]
STX19 (103264251): syntaxin-19 [K08487]
STX1B (103264384): syntaxin-1B [K08486]
STX4 (103264386): syntaxin-4 isoform X4 [K13502]
GOSR2 (103266310): Golgi SNAP receptor complex member 2 isoform X1 [K08496]
STX6 (103269767): syntaxin-6 [K08498]
SNAP29 (103271340): synaptosomal-associated protein 29 isoform X1 [K08509]
BET1 (103271376): BET1 homolog [K08504]
STX2 (103271885): syntaxin-2 [K08486]
BNIP1 (103272317): vesicle transport protein SEC20 isoform X1 [K08497]
STX3 (103273290): syntaxin-3 isoform X2 [K08486]
BET1L (103274063): BET1-like protein [K08504]
STX8 (103275047): syntaxin-8 [K08501]
110596808: vesicle-associated membrane protein 3 [K13505]
